Hydrolases: acting on ester bonds (EC 3.1) in the metabolic network seed_Seed160488_1 of Pseudomonas putida (strain ATCC 47054 / DSM 6125 / CFBP 8728 / NCIMB 11950 / KT2440)

- L-Histidinol-phosphate phosphohydrolase (rxn02160): L-histidinol phosphate + H2O => L-histidinol + phosphate [cytoplasm]. Genes: peg.59. EC 3.1.3.15
- Lysophospholipase L1 (2-acylglycerophosphotidate, n-C12:0) (periplasm) (rxn08796): 1-dodecanoyl-sn-glycerol 3-phosphate + H2O <=> sn-glycerol 3-phosphate + H(+) + dodecanoate [cytoplasm]. Genes: peg.4490 or peg.5092. EC 3.1.1.5
- Lysophospholipase L1 (2-acylglycerophosphotidate, n-C14:0) (periplasm) (rxn08797): sn-glycerol 3-phosphate + H(+) + tetradecanoate <=> 1-tetradecanoyl-sn-glycerol 3-phosphate + H2O [cytoplasm]. Genes: peg.4490 or peg.5092. EC 3.1.1.5
- Lysophospholipase L1 (2-acylglycerophosphotidate, n-C18:0) (periplasm) (rxn08801): sn-glycerol 3-phosphate + H(+) + octadecanoate <=> 1-octadecanoyl-sn-glycero-3-phosphate + H2O [cytoplasm]. Genes: peg.4490 or peg.5092. EC 3.1.1.5
- Lysophospholipase L1 (2-acylglycerophosphoglycerol, n-C12:0) (periplasm) (rxn08810): sn-glycero-3-phospho-(1'-rac-glycerol) + 2 H(+) + dodecanoate <=> 1-dodecanoyl-sn-glycero-3-phospho-(1'-sn-glycerol) + H2O [cytoplasm]. Genes: peg.4490 or peg.5092. EC 3.1.1.5
- Lysophospholipase L2 (2-acylglycerophosphotidate, n-C12:0) (rxn08817): sn-glycerol 3-phosphate + dodecanoate <=> 2-dodecanoyl-sn-glycerol 3-phosphate + H2O [cytoplasm]. Genes: peg.4490 or peg.5092. EC 3.1.1.5
- Lysophospholipase L2 (2-acylglycerophosphotidate, n-C14:0) (rxn08818): sn-glycerol 3-phosphate + tetradecanoate <=> 2-tetradecanoyl-sn-glycerol 3-phosphate + H2O [cytoplasm]. Genes: peg.4490 or peg.5092. EC 3.1.1.5
- Lysophospholipase L2 (2-acylglycerophosphotidate, n-C16:0) (rxn08820): hexadecanoate + sn-glycerol 3-phosphate + 3 H(+) <=> 2-hexadecanoyl-sn-glycerol 3-phosphate + H2O [cytoplasm]. Genes: peg.4490 or peg.5092. EC 3.1.1.5
- Lysophospholipase L2 (2-acylglycerophosphotidate, n-C18:0) (rxn08822): sn-glycerol 3-phosphate + 3 H(+) + octadecanoate <=> 2-octadecanoyl-sn-glycerol 3-phosphate + H2O [cytoplasm]. Genes: peg.4490 or peg.5092. EC 3.1.1.5
- 2'-Deoxyuridine 5'-monophosphate phosphohydrolase (rxn01521): dUMP + H2O => 2'-deoxyuridine + phosphate [cytoplasm]. Genes: peg.2506 or peg.1402 or peg.1607. EC 3.1.3.5, 3.1.3.89, 3.1.3.2
- 2'-Deoxycytidine 5'-monophosphate phosphohydrolase (rxn01218): dCMP + H2O => 2'-deoxycytidine + phosphate [cytoplasm]. Genes: peg.2506 or peg.1402. EC 3.1.3.5, 3.1.3.89, 3.1.3.2
- Thymidylate 5'-phosphohydrolase (rxn01145): dTMP + H2O => thymidine + phosphate [cytoplasm]. Genes: peg.2506 or peg.1402. EC 3.1.3.5, 3.1.3.89
- 2'-Deoxyadenosine 5'-monophosphate phosphohydrolase (rxn01507): dAMP + H2O => 2'-deoxyadenosine + phosphate [cytoplasm]. Genes: peg.2506 or peg.1402. EC 3.1.3.5, 3.1.3.89, 3.1.3.2
- dGTP triphosphohydrolase (rxn01352): H(+) + triphosphate + 2'-deoxyguanosine <=> dGTP + H2O [cytoplasm]. Genes: peg.2082. EC 3.1.5.1
- 4-carboxymethylbut-3-en-4-olide enol-lactonohydrolase (rxn02144): (4,5-dihydro-5-oxofuran-2-yl)-acetate + H2O => H(+) + 3-oxoadipate [cytoplasm]. Genes: peg.1369 or peg.3611. EC 3.1.1.24
- 2-Phosphoglycolate phosphohydrolase (rxn00980): 2-phosphoglycolate + H2O => glycolate + phosphate [cytoplasm]. Genes: peg.94 or peg.412. EC 3.1.3.18
- R04594 (rxn03150): alpha-ribazole 5'-phosphate + H2O => alpha-ribazole + phosphate [cytoplasm]. Genes: peg.1667. EC 3.1.3.73
- Lysophospholipase L1 (2-acylglycerophosphotidate, n-C14:1) (periplasm) (rxn08798): sn-glycerol 3-phosphate + tetradecenoic acid <=> 1-(7Z-tetradecenoyl)-sn-glycero-3-phosphate(2-) + H2O [cytoplasm]. Genes: peg.4490 or peg.5092. EC 3.1.1.5
- Lysophospholipase L1 (2-acylglycerophosphotidate, n-C16:1) (periplasm) (rxn08800): sn-glycerol 3-phosphate + hexadecenoate <=> 1-hexadec-9-enoyl-sn-glycerol 3-phosphate + H2O [cytoplasm]. Genes: peg.4490 or peg.5092. EC 3.1.1.5
- Lysophospholipase L1 (2-acylglycerophosphotidate, n-C18:1) (periplasm) (rxn08802): sn-glycerol 3-phosphate + octadecenoate <=> 1-octadec-11-enoyl-sn-glycerol 3-phosphate + H2O [cytoplasm]. Genes: peg.4490 or peg.5092. EC 3.1.1.5
- Lysophospholipase L1 (2-acylglycerophosphoethanolamine, n-C12:0) (periplasm) (rxn08803): sn-glycero-3-phosphoethanolamine + dodecanoate <=> 1-Acyl-sn-glycero-3-phosphoethanolamine dodecanoyl + H2O [cytoplasm]. Genes: peg.4490 or peg.5092. EC 3.1.1.5
- Lysophospholipase L1 (2-acylglycerophosphoethanolamine, n-C14:0) (periplasm) (rxn08804): sn-glycero-3-phosphoethanolamine + tetradecanoate <=> 1-Acyl-sn-glycero-3-phosphoethanolamine tetradecanoyl + H2O [cytoplasm]. Genes: peg.4490 or peg.5092. EC 3.1.1.5
- Lysophospholipase L1 (2-acylglycerophosphoethanolamine, n-C14:1) (periplasm) (rxn08805): sn-glycero-3-phosphoethanolamine + tetradecenoic acid <=> 1-Acyl-sn-glycero-3-phosphoethanolamine tetradec-7-enoyl + H2O [cytoplasm]. Genes: peg.4490 or peg.5092. EC 3.1.1.5
- Lysophospholipase L1 (2-acylglycerophosphoethanolamine, n-C16:0) (periplasm) (rxn08806): hexadecanoate + sn-glycero-3-phosphoethanolamine <=> 1-Acyl-sn-glycero-3-phosphoethanolamine hexadecanoyl + H2O [cytoplasm]. Genes: peg.4490 or peg.5092. EC 3.1.1.5
- Lysophospholipase L1 (2-acylglycerophosphoethanolamine, n-C16:1) (periplasm) (rxn08807): sn-glycero-3-phosphoethanolamine + hexadecenoate <=> 1-Acyl-sn-glycero-3-phosphoethanolamine hexadec-9-enoyl + H2O [cytoplasm]. Genes: peg.4490 or peg.5092. EC 3.1.1.5
- Lysophospholipase L1 (2-acylglycerophosphoethanolamine, n-C18:0) (periplasm) (rxn08808): L-2-Lysophosphatidylethanolamine + H2O => sn-glycero-3-phosphoethanolamine + octadecanoate [cytoplasm]. Genes: peg.4490 or peg.5092. EC 3.1.1.5
- Lysophospholipase L1 (2-acylglycerophosphoethanolamine, n-C18:1) (periplasm) (rxn08809): sn-glycero-3-phosphoethanolamine + octadecenoate <=> L-2-Lysophosphatidylethanolamine + H2O [cytoplasm]. Genes: peg.4490 or peg.5092. EC 3.1.1.5
- Lysophospholipase L1 (2-acylglycerophosphoglycerol, n-C14:0) (periplasm) (rxn08811): sn-glycero-3-phospho-(1'-rac-glycerol) + tetradecanoate <=> 1-Acyl-sn-glycero-3-phosphoglycerol tetradecanoyl + H2O [cytoplasm]. Genes: peg.4490 or peg.5092. EC 3.1.1.5
- Lysophospholipase L1 (2-acylglycerophosphoglycerol, n-C14:1) (periplasm) (rxn08812): sn-glycero-3-phospho-(1'-rac-glycerol) + tetradecenoic acid <=> 1-Acyl-sn-glycero-3-phosphoglycerol tetradec-7-enoyl + H2O [cytoplasm]. Genes: peg.4490 or peg.5092. EC 3.1.1.5
- Lysophospholipase L1 (2-acylglycerophosphoglycerol, n-C16:0) (periplasm) (rxn08813): hexadecanoate + sn-glycero-3-phospho-(1'-rac-glycerol) <=> 1-Acyl-sn-glycero-3-phosphoglycerol hexadecanoyl + H2O [cytoplasm]. Genes: peg.4490 or peg.5092. EC 3.1.1.5
- Lysophospholipase L1 (2-acylglycerophosphoglycerol, n-C16:1) (periplasm) (rxn08814): sn-glycero-3-phospho-(1'-rac-glycerol) + hexadecenoate <=> 1-Acyl-sn-glycero-3-phosphoglycerol hexadec-9-enoyl + H2O [cytoplasm]. Genes: peg.4490 or peg.5092. EC 3.1.1.5
- Lysophospholipase L1 (2-acylglycerophosphoglycerol, n-C18:0) (periplasm) (rxn08815): sn-glycero-3-phospho-(1'-rac-glycerol) + octadecanoate <=> 1-Acyl-sn-glycero-3-phosphoglycerol octadecanoyl + H2O [cytoplasm]. Genes: peg.4490 or peg.5092. EC 3.1.1.5
- Lysophospholipase L1 (2-acylglycerophosphoglycerol, n-C18:1) (periplasm) (rxn08816): sn-glycero-3-phospho-(1'-rac-glycerol) + octadecenoate <=> 1-Acyl-sn-glycero-3-phosphoglycerol octadec-11-enoyl + H2O [cytoplasm]. Genes: peg.4490 or peg.5092. EC 3.1.1.5
- Lysophospholipase L2 (2-acylglycerophosphotidate, n-C14:1) (rxn08819): sn-glycerol 3-phosphate + tetradecenoic acid <=> 2-tetradec-7-enoyl-sn-glycerol 3-phosphate + H2O [cytoplasm]. Genes: peg.4490 or peg.5092. EC 3.1.1.5
- Lysophospholipase L2 (2-acylglycerophosphotidate, n-C16:1) (rxn08821): sn-glycerol 3-phosphate + hexadecenoate <=> 2-hexadec-9-enoyl-sn-glycerol 3-phosphate + H2O [cytoplasm]. Genes: peg.4490 or peg.5092. EC 3.1.1.5
- Lysophospholipase L2 (2-acylglycerophosphotidate, n-C18:1) (rxn08823): sn-glycerol 3-phosphate + octadecenoate <=> 2-octadec-11-enoyl-sn-glycerol 3-phosphate + H2O [cytoplasm]. Genes: peg.4490 or peg.5092. EC 3.1.1.5
- Lysophospholipase L2 (2-acylglycerophosphoethanolamine, n-C12:0) (rxn08838): sn-glycero-3-phosphoethanolamine + dodecanoate <=> 2-Acyl-sn-glycero-3-phosphoethanolamine dodecanoyl + H2O [cytoplasm]. Genes: peg.4490 or peg.5092. EC 3.1.1.5
- Lysophospholipase L2 (2-acylglycerophosphoethanolamine, n-C14:0) (rxn08839): sn-glycero-3-phosphoethanolamine + tetradecanoate <=> 2-Acyl-sn-glycero-3-phosphoethanolamine tetradecanoyl + H2O [cytoplasm]. Genes: peg.4490 or peg.5092. EC 3.1.1.5
- Lysophospholipase L2 (2-acylglycerophosphoethanolamine, n-C14:1) (rxn08840): sn-glycero-3-phosphoethanolamine + tetradecenoic acid <=> 2-Acyl-sn-glycero-3-phosphoethanolamine tetradec-7-enoyl + H2O [cytoplasm]. Genes: peg.4490 or peg.5092. EC 3.1.1.5
- Lysophospholipase L2 (2-acylglycerophosphoethanolamine, n-C16:1) (rxn08842): sn-glycero-3-phosphoethanolamine + hexadecenoate <=> 2-Acyl-sn-glycero-3-phosphoethanolamine hexadec-9-enoyl + H2O [cytoplasm]. Genes: peg.4490 or peg.5092. EC 3.1.1.5
- Lysophospholipase L2 (2-acylglycerophosphoethanolamine, n-C18:1) (rxn08844): sn-glycero-3-phosphoethanolamine + octadecenoate <=> 2-Acyl-sn-glycero-3-phosphoethanolamine octadec-11-enoyl + H2O [cytoplasm]. Genes: peg.4490 or peg.5092. EC 3.1.1.5
- Lysophospholipase L2 (2-acylglycerophosphoglycerol, n-C12:0) (rxn08845): sn-glycero-3-phospho-(1'-rac-glycerol) + dodecanoate <=> 2-Acyl-sn-glycero-3-phosphoglycerol dodecanoyl + H2O [cytoplasm]. Genes: peg.4490 or peg.5092. EC 3.1.1.5
- Lysophospholipase L2 (2-acylglycerophosphoglycerol, n-C14:0) (rxn08846): sn-glycero-3-phospho-(1'-rac-glycerol) + tetradecanoate <=> 2-Acyl-sn-glycero-3-phosphoglycerol tetradecanoyl + H2O [cytoplasm]. Genes: peg.4490 or peg.5092. EC 3.1.1.5
- Lysophospholipase L2 (2-acylglycerophosphoglycerol, n-C14:1) (rxn08847): sn-glycero-3-phospho-(1'-rac-glycerol) + tetradecenoic acid <=> 2-Acyl-sn-glycero-3-phosphoglycerol tetradec-7-enoyl + H2O [cytoplasm]. Genes: peg.4490 or peg.5092. EC 3.1.1.5
- Lysophospholipase L2 (2-acylglycerophosphoglycerol, n-C16:0) (rxn08848): hexadecanoate + sn-glycero-3-phospho-(1'-rac-glycerol) <=> 2-Acyl-sn-glycero-3-phosphoglycerol hexadecanoyl + H2O [cytoplasm]. Genes: peg.4490 or peg.5092. EC 3.1.1.5
- Lysophospholipase L2 (2-acylglycerophosphoglycerol, n-C16:1) (rxn08849): sn-glycero-3-phospho-(1'-rac-glycerol) + hexadecenoate <=> 2-Acyl-sn-glycero-3-phosphoglycerol hexadec-9-enoyl + H2O [cytoplasm]. Genes: peg.4490 or peg.5092. EC 3.1.1.5
- Lysophospholipase L2 (2-acylglycerophosphoglycerol, n-C18:0) (rxn08850): sn-glycero-3-phospho-(1'-rac-glycerol) + octadecanoate <=> 2-Acyl-sn-glycero-3-phosphoglycerol octadecanoyl + H2O [cytoplasm]. Genes: peg.4490 or peg.5092. EC 3.1.1.5
- Lysophospholipase L2 (2-acylglycerophosphoglycerol, n-C18:1) (rxn08851): sn-glycero-3-phospho-(1'-rac-glycerol) + octadecenoate <=> 2-Acyl-sn-glycero-3-phosphoglycerol octadec-11-enoyl + H2O [cytoplasm]. Genes: peg.4490 or peg.5092. EC 3.1.1.5
- phosphatidylglycerol phosphate phosphatase (periplasm, n-C14:0) (rxn09101): Phosphatidylglycerophosphate (didodecanoyl, n-C12:0) + H2O => Phosphatidylglycerol didodecanoyl + phosphate [cytoplasm]. Genes: peg.513. EC 3.1.3.27
- phosphatidylglycerol phosphate phosphatase (periplasm, n-C14:0) (rxn09102): Phosphatidylglycerophosphate (ditetradecanoyl, n-C14:0) + H2O => Phosphatidylglycerol ditetradecanoyl + phosphate [cytoplasm]. Genes: peg.513. EC 3.1.3.27
- phosphatidylglycerol phosphate phosphatase (periplasm, n-C14:1) (rxn09103): Phosphatidylglycerophosphate (ditetradec-7-enoyl, n-C14:1) + H2O => Phosphatidylglycerol ditetradec-7-enoyl + phosphate [cytoplasm]. Genes: peg.513. EC 3.1.3.27
- phosphatidylglycerol phosphate phosphatase (periplasm, n-C18:1) (rxn09107): Phosphatidylglycerophosphate (dioctadec-11-enoyl, n-C18:1) + H2O => Phosphatidylglycerol dioctadec-11-enoyl + phosphate [cytoplasm]. Genes: peg.513. EC 3.1.3.27
- isoheptadecanoyl-Phosphatidylglycerophosphate phosphohydrolase (rxn10265): Diisoheptadecanoylphosphatidylglycerophosphate + H2O => Diisoheptadecanoylphosphatidylglycerol + phosphate [cytoplasm]. Genes: peg.513. EC 3.1.3.27
- anteisoheptadecanoyl-Phosphatidylglycerophosphate phosphohydrolase (rxn10266): Dianteisoheptadecanoylphosphatidylglycerophosphate + H2O => Dianteisoheptadecanoylphosphatidylglycerol + phosphate [cytoplasm]. Genes: peg.513. EC 3.1.3.27
- isotetradecanoyl-Phosphatidylglycerophosphate phosphohydrolase (rxn10267): Diisotetradecanoylphosphatidylglycerophosphate + H2O => Diisotetradecanoylphosphatidylglycerol + phosphate [cytoplasm]. Genes: peg.513. EC 3.1.3.27
- isopentadecanoyl-Phosphatidylglycerophosphate phosphohydrolase (rxn10268): Diisopentadecanoylphosphatidylglycerophosphate + H2O => Diisopentadecanoylphosphatidylglycerol + phosphate [cytoplasm]. Genes: peg.513. EC 3.1.3.27
- anteisopentadecanoyl-Phosphatidylglycerophosphate phosphohydrolase (rxn10269): Dianteisopentadecanoylphosphatidylglycerophosphate + H2O => Dianteisopentadecanoylphosphatidylglycerol + phosphate [cytoplasm]. Genes: peg.513. EC 3.1.3.27
- isohexadecanoyl-Phosphatidylglycerophosphate phosphohydrolase (rxn10270): Diisohexadecanoylphosphatidylglycerophosphate + H2O => Diisohexadecanoylphosphatidylglycerol + phosphate [cytoplasm]. Genes: peg.513. EC 3.1.3.27
- Lysophospholipase L1 (2-acylglycerophosphotidate, n-C16:0) (periplasm) (rxn08799): hexadecanoate + sn-glycerol 3-phosphate <=> 1-hexadecanoyl-sn-glycerol 3-phosphate + H2O [cytoplasm]. Genes: peg.4490 or peg.5092. EC 3.1.1.5
- Lysophospholipase L2 (2-acylglycerophosphoethanolamine, n-C16:0) (rxn08841): hexadecanoate + sn-glycero-3-phosphoethanolamine + H(+) <=> 2-hexadecanoyl-sn-glycero-3-phosphoethanolamine + H2O [cytoplasm]. Genes: peg.4490 or peg.5092. EC 3.1.1.5
- Lysophospholipase L2 (2-acylglycerophosphoethanolamine, n-C18:0) (rxn08843): sn-glycero-3-phosphoethanolamine + H(+) + octadecanoate <=> 2-octadecanoyl-sn-glycero-3-phosphoethanolamine zwitterion + H2O [cytoplasm]. Genes: peg.4490 or peg.5092. EC 3.1.1.5
- 2'-Deoxyguanosine 5'-monophosphate phosphohydrolase (rxn01445): dGMP + H2O => 2'-deoxyguanosine + phosphate [cytoplasm]. Genes: peg.2506 or peg.1402. EC 3.1.3.5, 3.1.3.89, 3.1.3.2
- phosphatidylglycerol phosphate phosphatase (periplasm, n-C16:0) (rxn09104): Phosphatidylglycerophosphate dihexadecanoyl + H2O => Phosphatidylglycerol dihexadecanoyl + phosphate [cytoplasm]. Genes: peg.513. EC 3.1.3.27
- phosphatidylglycerol phosphate phosphatase (periplasm, n-C16:1) (rxn09105): Phosphatidylglycerophosphate dihexadec-9-enoyl + H2O => Phosphatidylglycerol dihexadec-9-enoyl + phosphate [cytoplasm]. Genes: peg.513. EC 3.1.3.27
- phosphatidylglycerol phosphate phosphatase (periplasm, n-C18:0) (rxn09106): Phosphatidylglycerophosphate dioctadecanoyl + H2O => Phosphatidylglycerol dioctadecanoyl + phosphate [cytoplasm]. Genes: peg.513. EC 3.1.3.27
- (S)-3-Hydroxyisobutyryl-CoA hydrolase (rxn03433): (R)-3-hydroxy-isobutanoyl-CoA + H2O => CoA + 3-hydroxy-2-methylpropanoate + H(+) [cytoplasm]. Genes: peg.3458. EC 3.1.2.4
- 3-Deoxy-D-manno-octulosonate-8-phosphate 8-phosphohydrolase (rxn02404): 3-deoxy-alpha-D-manno-2-octulosonate-8-phosphate + H2O => 3-deoxy-D-manno-octulosonate + phosphate [cytoplasm]. Genes: peg.947. EC 3.1.3.45
- [Acyl-carrier-protein] 4'-pantetheine-phosphohydrolase (rxn06022): Apoprotein [acyl carrier protein] + (R)-4'-phosphopantetheine <=> ACP + H2O [cytoplasm]. Genes: peg.913. EC 3.1.4.14
- Guanosine 5'-monophosphate phosphohydrolase (rxn00913): GMP + H2O => guanosine + phosphate [cytoplasm]. Genes: peg.2506 or peg.1402. EC 3.1.3.5, 3.1.3.2
- Nicotinamide ribonucleotide phosphohydrolase (rxn01670): beta-nicotinamide D-ribonucleotide + H2O => beta-nicotinamide D-riboside + phosphate [cytoplasm]. Genes: peg.2506 or peg.1402. EC 3.1.3.5
- Nicotinate D-ribonucleotide phosphohydrolase (rxn02400): nicotinate beta-D-ribonucleotide + H2O => beta-D-ribosylnicotinate + phosphate [cytoplasm]. Genes: peg.2506 or peg.1402. EC 3.1.3.5
- Xanthosine 5'-phosphate phosphohydrolase (rxn01961): XMP + H2O => xanthosine + phosphate [cytoplasm]. Genes: peg.2506 or peg.1402. EC 3.1.3.5
- Inosine 5'-monophosphate phosphohydrolase (rxn00831): IMP + H2O => inosine + phosphate [cytoplasm]. Genes: peg.2506 or peg.1402. EC 3.1.3.5, 3.1.3.99
- Uridine 5'-monophosphate phosphohydrolase (rxn00708): UMP + H2O => uridine + phosphate [cytoplasm]. Genes: peg.2506 or peg.1402. EC 3.1.3.5, 3.1.3.2, 3.1.3.91
- Adenosine 5'-monophosphate phosphohydrolase (rxn00132): AMP + H2O => adenosine + phosphate [cytoplasm]. Genes: peg.2506 or peg.1402. EC 3.1.3.5, 3.1.3.2
- 6-Phospho-D-glucono-1,5-lactone lactonohydrolase (rxn01476): 6-phospho-D-glucono-1,5-lactone + H2O <=> 6-phospho-D-gluconate + H(+) [cytoplasm]. Genes: peg.1014. EC 3.1.1.31
- guanosine-3',5'-bis(diphosphate) 3'-diphosphohydrolase (rxn00242): guanosine 3',5'-bis(diphosphate) + H2O => GDP + diphosphate + H(+) [cytoplasm]. Genes: peg.2428 and peg.5233. EC 3.1.7.2
- Adenosine 3',5'-bisphosphate 3'-phosphohydrolase (rxn00137): adenosine 3',5'-bisphosphate + H2O => AMP + phosphate [cytoplasm]. Genes: peg.258. EC 3.1.3.7
- (R)-S-Lactoylglutathione hydrolase (rxn01274): (R)-S-lactoylglutathione + H2O => (R)-lactate + H(+) + glutathione [cytoplasm]. Genes: peg.4092. EC 3.1.2.6
- sn-Glycero-3-phosphocholine glycerophosphohydrolase (rxn00758): sn-glycerol 3-phosphate + H(+) + choline <=> sn-glycerol 3-phosphocholine + H2O [cytoplasm]. Genes: peg.2131. EC 3.1.4.46, 3.1.4.2
- Glycerophosphodiester phosphodiesterase (rxn08669): sn-glycero-3-phospho-(1'-rac-glycerol) + H2O <=> sn-glycerol 3-phosphate + H(+) + glycerol [cytoplasm]. Genes: peg.2131. EC 3.1.4.46
- D-glycero-beta-D-manno-heptose 1,7-bisphosphate 7-phosphohydrolase (rxn03919): D-glycero-beta-D-manno-heptose 1,7-bisphosphate + H2O => D-glycero-beta-D-manno-heptose 1-phosphate + phosphate [cytoplasm]. Genes: peg.59. EC 3.1.3.82
- 1D-myo-Inositol 1-phosphate phosphohydrolase (rxn00881): 1D-myo-inositol 1-phosphate + H2O => myo-inositol + phosphate [cytoplasm]. Genes: peg.829. EC 3.1.3.25
- 1D-myo-Inositol 4-phosphate phosphohydrolase (rxn00882): 1D-myo-inositol 4-phosphate + H2O => myo-inositol + phosphate [cytoplasm]. Genes: peg.829. EC 3.1.3.25
- 1D-myo-Inositol 3-phosphate phosphohydrolase (rxn00883): 1D-myo-inositol 3-phosphate + H2O => myo-inositol + phosphate [cytoplasm]. Genes: peg.829. EC 3.1.3.25
- D-Glucono-1,5-lactone lactonohydrolase (rxn01107): D-gluconate + H(+) <=> D-glucono-1,5-lactone + H2O [cytoplasm]. Genes: peg.1160. EC 3.1.1.17
- sn-Glycero-3-phosphoethanolamine glycerophosphohydrolase (rxn01073): sn-glycero-3-phosphoethanolamine + H2O <=> sn-glycerol 3-phosphate + H(+) + ethanolamine [cytoplasm]. Genes: peg.2131. EC 3.1.4.2, 3.1.4.46
- D-Fructose-1,6-bisphosphate 1-phosphohydrolase (rxn00549): beta-D-fructose 1,6-bisphosphate + H2O => beta-D-fructose 6-phosphate + phosphate [cytoplasm]. Genes: peg.4971. EC 3.1.3.11
- 2-Amino-4-hydroxy-6-(erythro-1,2,3-trihydroxypropyl) dihydropteridine triphosphate phosphohydrolase (alkaline optimum) (rxn03167): 7,8-Dihydroneopterin 3'-triphosphate + 3 H2O => Dihydroneopterin + 3 H(+) + 3 phosphate [cytoplasm]. EC 3.1.3.1
- O-phospho-L-serine phosphohydrolase (rxn00420): O-phospho-L-serine + H2O => L-serine + phosphate [cytoplasm]. Genes: peg.5061 or peg.1708 or peg.4842 or peg.5078. EC 3.1.3.3
- Cytidine-5'-monophosphate phosphohydrolase (rxn00363): CMP + H2O => cytidine + phosphate [cytoplasm]. Genes: peg.2506 or peg.1402. EC 3.1.3.5, 3.1.3.91, 3.1.3.2
- R07280 (rxn05039): 5-Amino-6--5-phosphoribitylaminouracil + H2O => 4--1-D-Ribitylamino-5-aminouracil + phosphate [cytoplasm]. EC 3.1.3.104
- Choline sulfate sulfohydrolase (rxn00756): choline sulfate + H2O => H(+) + sulfate + choline [cytoplasm]. Genes: peg.77. EC 3.1.6.6
